# Thiamine metabolism - Rhinolophus hipposideros (lesser horseshoe bat)
KEGG pathway rhii00730
Organism: Rhinolophus hipposideros (lesser horseshoe bat) (Eukaryotes > Animals > Mammals > Chiroptera)
Genes are placed on KEGG's reference pathway by orthology. The organism may not use every step.
Only part of this genome's gene assignments is listed here.
Class: Metabolism > Metabolism of cofactors and vitamins

## Reactions
  Thiamin triphosphate => Thiamin diphosphate. Thiamin triphosphate + H2O <=> Thiamin diphosphate + Orthophosphate (R00618, EC 3.6.1.28). Catalysed by thiamine-triphosphatase: THTPA (308497423).
